One subsystem of EMBL GEMs Ruegeria mobilis F1926, a genome-scale metabolic model of Ruegeria mobilis F1926: 7 reactions and 6 genes.
The model file names no subsystems; reactions are grouped by the subsystem or pathway that their identifiers have in BiGG, VMH, KEGG or MetaCyc, so a group may be only a fragment of its pathway.

1. 3  nucleotidase  3  AMP, EC 3.1.3.6
   H2O + 3'-AMP => Adenosine + Phosphate  (cytosol)
   Genes: K529_RS08205

2. 3  nucleotidase  3  UMP, EC 3.1.3.6
   H2O + 3'-UMP => Phosphate + Uridine  (cytosol)
   Genes: K529_RS08205

3. 3  nucleotidase  3  cMP, EC 3.1.3.6
   H2O + 3'-cmp => Cytidine + Phosphate  (cytosol)
   Genes: K529_RS08205

4. 3  nucleotidase  guanosine 3  phosphate, EC 3.1.3.6
   H2O + 3'-GMP => Guanosine + Phosphate  (cytosol)
   Genes: K529_RS08205

5. Phosphoribosylformylglycinamidine synthase, EC 6.3.5.3
   ATP + N2-Formyl-N1-(5-phospho-D-ribosyl)glycinamide + L-Glutamine + H2O => ADP + 2-(Formamido)-N1-(5-phospho-D-ribosyl)acetamidine + L-Glutamate + 2 H+ + Phosphate  (cytosol)
   Genes: purS and purQ and purL

6. Phosphoribosylaminoimidazole synthetase, EC 6.3.3.1
   ATP + 2-(Formamido)-N1-(5-phospho-D-ribosyl)acetamidine => ADP + 5-amino-1-(5-phospho-D-ribosyl)imidazole + H+ + Phosphate  (cytosol)
   Genes: purM

7. Uricase, EC 1.7.3.3
   2 H2O + O2 + Urate => Allantoin + CO2 + Hydrogen peroxide  (cytosol)
   Genes: uraH

Genes: K529_RS08205, purM, purS, purQ, purL, uraH

Subsystem: Nucleotides and nucleic acids